Glutathione metabolism in Nothobranchius furzeri

Class: Sulfur metabolism. Proteins placed by automatic annotation (unreviewed entries).

Member: gamma-glutamyltransferase (EC 2.3.2.2); glutathione gamma-glutamate hydrolase (EC 3.4.19.13). Genes: ggt1a (A0A8C6L7I0), GGT7 (A0A8C6NUL9)
  an N-terminal (5-L-glutamyl)-[peptide] + an alpha-amino acid = 5-L-glutamyl amino acid + an N-terminal L-alpha-aminoacyl-[peptide] [RHEA:23904]
  glutathione + H2O = L-cysteinylglycine + L-glutamate [RHEA:28807]
  an S-substituted glutathione + H2O = an S-substituted L-cysteinylglycine + L-glutamate [RHEA:59468]
Member: gamma-glutamyltransferase (EC 2.3.2.2); glutathione gamma-glutamate hydrolase (EC 3.4.19.13). Genes: ggt1a (A0A8C6LFF7), ENSNFUG00015007930.1 (A0A8C6NPR8), ggt1b (A0A8C6PEE6)
  an N-terminal (5-L-glutamyl)-[peptide] + an alpha-amino acid = 5-L-glutamyl amino acid + an N-terminal L-alpha-aminoacyl-[peptide] [RHEA:23904]
  an S-substituted glutathione + H2O = an S-substituted L-cysteinylglycine + L-glutamate [RHEA:59468]
  glutathione + H2O = L-cysteinylglycine + L-glutamate [RHEA:28807]
Member: glutathione gamma-glutamate hydrolase (EC 3.4.19.13); gamma-glutamyltransferase (EC 2.3.2.2). Genes: GGT7 (A0A1A8V1Z7), ggt1a (A0A8C6L7G2)
  glutathione + H2O = L-cysteinylglycine + L-glutamate [RHEA:28807]
  an N-terminal (5-L-glutamyl)-[peptide] + an alpha-amino acid = 5-L-glutamyl amino acid + an N-terminal L-alpha-aminoacyl-[peptide] [RHEA:23904]
  an S-substituted glutathione + H2O = an S-substituted L-cysteinylglycine + L-glutamate [RHEA:59468]
Member: glutathione gamma-glutamate hydrolase (EC 3.4.19.13); gamma-glutamyltransferase (EC 2.3.2.2). Genes: ggt5b (A0A1A8UTK1), ggt1a (A0A8C6LC82), ENSNFUG00015007930.1 (A0A8C6NPR2)
  glutathione + H2O = L-cysteinylglycine + L-glutamate [RHEA:28807]
  an S-substituted glutathione + H2O = an S-substituted L-cysteinylglycine + L-glutamate [RHEA:59468]
  an N-terminal (5-L-glutamyl)-[peptide] + an alpha-amino acid = 5-L-glutamyl amino acid + an N-terminal L-alpha-aminoacyl-[peptide] [RHEA:23904]
Other members. Genes: ggt1b (A0A8C6PGH5)
